Organism: Amborella trichopoda
Source: MapMan bin assignment (PLAZA 5.0)

Core module (6):
ATR0684G165 ATR0626G059 ATR0680G123 ATR0751G036 ATR0661G194 ATR0580G285

CAK kinase module (3):
ATR0053G060 ATR0767G248 ATR0706G221

MapMan bin: RNA biosynthesis > RNA polymerase II-dependent transcription > transcription initiation > TFIIh basal transcription factor complex
Identifier: 15.3.3.5
Parent bin: RNA biosynthesis > RNA polymerase II-dependent transcription > transcription initiation
Child terms with annotated genes: RNA biosynthesis > RNA polymerase II-dependent transcription > transcription initiation > TFIIh basal transcription factor complex > core module (6); RNA biosynthesis > RNA polymerase II-dependent transcription > transcription initiation > TFIIh basal transcription factor complex > CAK kinase module (3)
